One subsystem of AGORA2 Lagierella massiliensis CSUR P2012, a genome-scale metabolic model of Lagierella massiliensis CSUR P2012, version 2.01: 14 reactions and 11 genes.
Reactions are grouped by the subsystem they have in other AGORA2 strains.

- ATP + 2-deoxy-D-ribose → 2-deoxy-D-ribose 5-phosphate(2-) + ADP + H+ in the cytoplasm. Deoxyribokinase (EC 2.7.1.15), encoded by BN2746_RS03655.
- 2-deoxy-D-ribose 5-phosphate(2-) ⇌ Acetaldehyde + Glyceraldehyde 3-phosphate in the cytoplasm. 2-Deoxy-D-ribose-5-phosphate acetaldehyde-lyase (EC 4.1.2.4), encoded by BN2746_RS03650.
- Glyceraldehyde 3-phosphate + Sedoheptulose 7-phosphate ⇌ D-Erythrose 4-phosphate + D-Fructose 6-phosphate in the cytoplasm. Transaldolase (EC 2.2.1.2), encoded by BN2746_RS08685.
- Sedoheptulose 1,7-bisphosphate ⇌ Dihydroxyacetone phosphate + D-Erythrose 4-phosphate in the cytoplasm. Sedoheptulose 1,7-bisphosphate D-glyceraldehyde-3-phosphate-lyase (EC 4.1.2.13), encoded by BN2746_RS05600.
- D-Erythrose 4-phosphate + D-xylulose 5-phosphate(2-) ⇌ D-Fructose 6-phosphate + Glyceraldehyde 3-phosphate in the cytoplasm. Transketolase (EC 2.2.1.1), encoded by BN2746_RS08465.
- alpha-D-Ribose 5-phosphate + D-xylulose 5-phosphate(2-) ⇌ Glyceraldehyde 3-phosphate + Sedoheptulose 7-phosphate in the cytoplasm. Transketolase (EC 2.2.1.1), encoded by BN2746_RS08465.
- ATP + Sedoheptulose 7-phosphate → ADP + H+ + Sedoheptulose 1,7-bisphosphate in the cytoplasm. ATPSedoheptulose 7-phosphate 1-phosphotransferase (EC 2.7.1.11), encoded by BN2746_RS03345.
- ATP + D-gluconate → 6-Phospho-D-gluconate + ADP + H+ in the cytoplasm. gluconokinase (EC 2.7.1.12), encoded by BN2746_RS03235.
- 6-Phospho-D-gluconate + NADP+ → CO2 + NADPH + D-ribulose 5-phosphate(2-) in the cytoplasm. Phosphogluconate Dehydrogenase (EC 1.1.1.351, 1.1.1.44), encoded by BN2746_RS03245 or BN2746_RS03245.
- D-ribulose 5-phosphate(2-) ⇌ D-xylulose 5-phosphate(2-) in the cytoplasm. Ribulose 5-Phosphate 3-Epimerase (EC 5.1.3.1), encoded by BN2746_RS07170.
- alpha-D-Ribose 5-phosphate ⇌ D-ribulose 5-phosphate(2-) in the cytoplasm. Ribose-5-Phosphate Isomerase (EC 5.3.1.6), encoded by BN2746_RS03355.
- 6-Phospho-D-gluconate + NAD+ → CO2 + NADH + D-ribulose 5-phosphate(2-) in the cytoplasm. phosphogluconate dehydrogenase, NAD-dependent, encoded by BN2746_RS03245.
- ATP + D-ribose → ADP + H+ + alpha-D-Ribose 5-phosphate in the cytoplasm. Ribokinase (EC 2.7.1.15), encoded by BN2746_RS03655.
- ATP + alpha-D-Ribose 5-phosphate ⇌ AMP + H+ + 5-Phospho-alpha-D-ribose 1-diphosphate in the cytoplasm. Phosphoribosylpyrophosphate Synthetase (EC 2.7.6.1), encoded by BN2746_RS03250.

Subsystem: Pentose phosphate pathway